# RNA biosynthesis > RNA polymerase II-dependent transcription > transcription co-activation > MEDIATOR complex > tail module > component MED14

Organism: Pisum sativum
Source: MapMan bin assignment (PLAZA 5.0)

Genes assigned to this bin (3):
- Psat3g007080
- Psat3g129120
- Psat3g129080

Identifier: 15.3.4.4.3.4
Parent bin: RNA biosynthesis > RNA polymerase II-dependent transcription > transcription co-activation > MEDIATOR complex > tail module
